Chromatin organisation > post-translational histone modification > PRC1 bifunctional histone ubiquitination and methylation reader complex > associated factors > methylation reader (SHL/EBS)
Brassica oleracea, MapMan bin assignment (PLAZA 5.0)

Identifier: 12.3.6.2.1
Parent bin: Chromatin organisation > post-translational histone modification > PRC1 bifunctional histone ubiquitination and methylation reader complex > associated factors

Genes assigned to this bin (4):
- BolC1t01583H
- BolC3t20017H
- BolC3t20685H
- BolC7t45657H
